(R,R)-butane-2,3-diol biosynthesis in Bifidobacterium vansinderenii

Class: Polyol metabolism. Proteins placed by automatic annotation (unreviewed entries).

Sub-pathway: (R,R)-butane-2,3-diol from pyruvate
Step 2 of 3: acetolactate decarboxylase (EC 4.1.1.5). Genes: Tam10B_0427 (A0A229W0M4)
  (2S)-2-acetolactate + H(+) = (R)-acetoin + CO2 [RHEA:21580]
